Organism: Suttonella ornithocola. Proteins placed by automatic annotation (unreviewed entries).

Member: thymidylate synthase (EC 2.1.1.45). Genes: thyA (NCTC13337_01291, A0A380MTZ1)
  dUMP + (6R)-5,10-methylene-5,6,7,8-tetrahydrofolate = 7,8-dihydrofolate + dTMP [RHEA:12104]

Pathway: dTTP biosynthesis (pyrimidine metabolism) in Suttonella ornithocola.
